Organism: Glycine max
Source: PlantRegMap
Method: promoter motif matches that lie in conserved elements or pass the FunTFBS conservation filter

Targets with a functional binding site (FunTFBS) (14):
Glyma.01G040200 Glyma.02G257700 Glyma.06G021800 Glyma.10G132800 Glyma.10G182600 Glyma.11G095000 Glyma.12G021300 Glyma.12G196200 Glyma.13G105500 Glyma.13G207300 Glyma.15G004900 Glyma.15G016700 Glyma.16G088600 Glyma.20G204400

Targets with a motif in a conserved element (55):
Glyma.01G014000, Glyma.01G035500, Glyma.01G082900, Glyma.02G050800, Glyma.02G212200, Glyma.04G179200, Glyma.04G183200, Glyma.05G008400, Glyma.06G007000, Glyma.06G307500, Glyma.07G168200, Glyma.07G168600, Glyma.08G133800, Glyma.08G263900, Glyma.08G269500, Glyma.08G330500, Glyma.09G010800, Glyma.09G011700, Glyma.09G115400, Glyma.09G143100, Glyma.09G202400, Glyma.09G239900, Glyma.09G256900, Glyma.10G063900, Glyma.10G073900,
Glyma.10G212600, Glyma.10G215200, Glyma.10G244000, Glyma.11G070800, Glyma.11G183700, Glyma.11G255100, Glyma.12G088700, Glyma.12G192300, Glyma.13G148500, Glyma.13G244100, Glyma.13G306300, Glyma.13G359100, Glyma.14G089000, Glyma.14G090500, Glyma.15G097100, Glyma.15G099200, Glyma.15G116200, Glyma.17G082200, Glyma.17G162100, Glyma.18G075800, Glyma.18G165800, Glyma.18G210600, Glyma.18G228200, Glyma.19G023600, Glyma.19G037300,
Glyma.19G263600, Glyma.20G042200, Glyma.20G114800, Glyma.20G184600, Glyma.20G209200

Regulon: Glyma.10G289900 targets
